Organism: Humidesulfovibrio mexicanus. Proteins placed by automatic annotation (unreviewed entries).

Sub-pathway: menaquinol from 1,4-dihydroxy-2-naphthoate
Step 2 of 2: demethylmenaquinone methyltransferase (EC 2.1.1.163). Genes: menG (SAMN04488503_0870, A0A238YCV9)
  a 2-demethylmenaquinol + S-adenosyl-L-methionine = a menaquinol + S-adenosyl-L-homocysteine + H(+) [RHEA:42640]

Not placed at a step:
Member: futalosine hydrolase (EC 3.2.2.26). Genes: mqnB (SAMN04488503_0867, A0A238YCA8)
  futalosine + H2O = dehypoxanthine futalosine + hypoxanthine [RHEA:25904]
Member: aminodeoxyfutalosine synthase (EC 2.5.1.120); cyclic dehypoxanthinyl futalosine synthase (EC 1.21.98.1). Genes: mqnE (SAMN04488503_0627, A0A238Y3A6)
  3-[(1-carboxyvinyl)-oxy]benzoate + S-adenosyl-L-methionine + H2O = 6-amino-6-deoxyfutalosine + hydrogencarbonate + L-methionine + H(+) [RHEA:33075]
  dehypoxanthine futalosine + S-adenosyl-L-methionine = cyclic dehypoxanthinylfutalosinate + 5'-deoxyadenosine + L-methionine + H(+) [RHEA:33083]
Member: 5,8-dihydroxy-2-naphthoate synthase (EC 4.1.99.29). Genes: mqnD (SAMN04488503_0625, A0A238Y3K8)
  cyclic dehypoxanthinylfutalosinate = 1,4-dihydroxy-6-naphthoate + dihydroxyacetone [RHEA:33087]
Member: chorismate dehydratase (EC 4.2.1.151). Genes: mqnA (SAMN04488503_0628, A0A238Y2U5)
  chorismate = 3-[(1-carboxyvinyl)-oxy]benzoate + H2O [RHEA:40051]

Pathway: menaquinone biosynthesis (quinol/quinone metabolism) in Humidesulfovibrio mexicanus.
